Triacylglycerol biosynthesis in Ananas comosus

Class: Glycerolipid metabolism. Proteins placed by automatic annotation (unreviewed entries).

Member: diacylglycerol O-acyltransferase (EC 2.3.1.20); long-chain-alcohol O-fatty-acyltransferase (EC 2.3.1.75). Genes: LOC109710024 (A0A6P5EWZ9), LOC109720605 (A0A6P5G548), LOC109722395 (A0A6P5GBP5)
  an acyl-CoA + a 1,2-diacyl-sn-glycerol = a triacyl-sn-glycerol + CoA [RHEA:10868]
  a long chain fatty alcohol + a fatty acyl-CoA = a long-chain alcohol wax ester + CoA [RHEA:38443]
Other members. Genes: LOC109716746 (A0A6P5FPG2)
